Organism: Parapedobacter koreensis. Proteins placed by automatic annotation (unreviewed entries).

Sub-pathway: L-homocysteine from O-succinyl-L-homoserine
Step 1 of 1. Genes: metZ (SAMN05421740_10644, A0A1H7QQI2)
  O-succinyl-L-homoserine + hydrogen sulfide = L-homocysteine + succinate [RHEA:27826]

Sub-pathway: L-homoserine from L-aspartate
Step 1 of 3: aspartate kinase (EC 2.7.2.4). Genes: SAMN05421740_103651 (A0A1H7MV28), SAMN05421740_11228 (A0A1H7TQY5)
  L-aspartate + ATP = 4-phospho-L-aspartate + ADP [RHEA:23776]
Step 1 of 3: aspartate kinase (EC 2.7.2.4); homoserine dehydrogenase (EC 1.1.1.3). Genes: SAMN05421740_10771 (A0A1H7RFP5)
  L-aspartate + ATP = 4-phospho-L-aspartate + ADP [RHEA:23776]
  L-homoserine + NAD(+) = L-aspartate 4-semialdehyde + NADH + H(+) [RHEA:15757]
  L-homoserine + NADP(+) = L-aspartate 4-semialdehyde + NADPH + H(+) [RHEA:15761]
Step 2 of 3: aspartate-semialdehyde dehydrogenase (EC 1.2.1.11). Genes: asd (SAMN05421740_109217, A0A1H7SUS5)
  L-aspartate 4-semialdehyde + phosphate + NADP(+) = 4-phospho-L-aspartate + NADPH + H(+) [RHEA:24284]
Step 3 of 3: homoserine dehydrogenase (EC 1.1.1.3). Genes: SAMN05421740_103137 (A0A1H7LE25)
  L-homoserine + NADP(+) = L-aspartate 4-semialdehyde + NADPH + H(+) [RHEA:15761]

Sub-pathway: L-methionine from L-homocysteine (MetE route)
Step 1 of 1: 5-methyltetrahydropteroyltriglutamate--homocysteine S-methyltransferase (EC 2.1.1.14). Genes: metE (SAMN05421740_102206, A0A1H7IDW8), metE (SAMN05421740_105216, A0A1H7Q811)
  5-methyltetrahydropteroyltri-L-glutamate + L-homocysteine = tetrahydropteroyltri-L-glutamate + L-methionine [RHEA:21196]

Sub-pathway: O-acetyl-L-homoserine from L-homoserine
Step 1 of 1: homoserine O-acetyltransferase (EC 2.3.1.31). Genes: metXA (SAMN05421740_103138, A0A1H7LE59), metAA (SAMN05421740_107299, A0A1H7RTM7)
  L-homoserine + acetyl-CoA = O-acetyl-L-homoserine + CoA [RHEA:13701]

Pathway: L-methionine biosynthesis via de novo pathway (amino-acid biosynthesis) in Parapedobacter koreensis.
